# B cell receptor signaling pathway - Cercocebus atys (sooty mangabey)
KEGG pathway caty04662
Organism: Cercocebus atys (sooty mangabey) (Eukaryotes > Animals > Mammals > Primates)
Projected from a reference pathway through KEGG orthologs, so not all of it need apply to this organism.
Class: Organismal Systems > Immune system

B cells are an important component of adaptive immunity. They produce and secrete millions of different antibody molecules, each of which recognizes a different (foreign) antigen. The B cell receptor (BCR) is an integral membrane protein complex that is composed of two immunoglobulin (Ig) heavy chains, two Ig light chains and two heterodimers of Ig-alpha and Ig-beta. After BCR ligation by antigen, three main protein tyrosine kinases (PTKs) -the SRC-family kinase LYN, SYK and the TEC-family kinase BTK- are activated. Phosphatidylinositol 3-kinase (PI3K) and phospholipase C-gamma 2 (PLC-gamma 2) are important downstream effectors of BCR signalling. This signalling ultimately results in the expression of immediate early genes that further activate the expression of other genes involved in B cell proliferation, differentiation and Ig production as well as other processes.

Interactions and regulation (reference wiring, genes placed by orthology):
- 105574042 [IGH] group (105574042 [IGH], 105574050 [IGH], 105574052 [IGH], 105574060 [IGH], 105574071 [IGH], 105574077 [IGH], 105574081 [IGH], 105574082 [IGH], 105574084 [IGH], 105575920 [IGH], 105575923 [IGH], 105575925 [IGH], 105576625 [IGH], 105576626 [IGH], 105577130 [IGH], 105577139 [IGH], 105577141 [IGH], 105577142 [IGH], 105577143 [IGH], 105577144 [IGH], 105577151 [IGH], 105594283 [IGH]) activates LYN.
- LYN phosphorylates CD79A, CD79B, BTK, SYK and CD19.
- LYN activates DAPP1 by phosphorylation.
- LYN activates BANK1.
- SYK phosphorylates BLNK and PLCG2.
- SYK activates PIK3AP1 by phosphorylation.
- BLNK binds BTK and GRB2.
- BTK phosphorylates PLCG2.
- PLCG2 binds BLNK.
- PLCG2 is linked to RASGRP3 and PRKCB via Diacylglycerol.
- PLCG2 activates D-myo-Inositol 1,4,5-trisphosphate.
- PRKCB activates CARD11 by phosphorylation.
- RASGRP3 activates HRAS/KRAS/NRAS.
- HRAS/KRAS/NRAS acts indirectly on FOS/JUN.
- HRAS/KRAS/NRAS activates RAF1.
- RAF1 activates MAP2K1/MAP2K2 by phosphorylation.
- MAP2K1/MAP2K2 activates MAPK1/MAPK3 by phosphorylation.
- MAPK1/MAPK3 activates FOS/JUN by phosphorylation.
- GRB2 binds SOS2/SOS1.
- SOS2/SOS1 activates RASGRP3.
- PIK3AP1 binds PIK3CD group (PIK3CD, PIK3CB, PIK3CA, PIK3R2, PIK3R3, PIK3R1).
- PIK3CD group is linked to AKT3/AKT1/AKT2 via Phosphatidylinositol-3,4,5-trisphosphate.
- AKT3/AKT1/AKT2 inhibits GSK3B by phosphorylation.
- AKT3/AKT1/AKT2 phosphorylates the complex of IKBKB + IKBKG + CHUK.
- DAPP1 activates RAC1/RAC2/RAC3.
- BANK1 binds PLCG2.
- CD19 activates PIK3CD group and VAV2/VAV3/VAV1.
- PTPN6 binds LILRA5 group (LILRA5, 105582713 [LILR], 105582715 [LILR], 105582717 [LILR], 105582727 [LILR], 105582728 [LILR], 105582730 [LILR], 105582731 [LILR], 105582906 [LILR], 105586465 [LILR], 105595667 [LILR], 105595672 [LILR], 105595685 [LILR], 105595687 [LILR]), CD22 and CD72.
- PTPN6 inhibits BTK and SYK by dephosphorylation.
- BLK binds BANK1.
- BLK activates PLCG2 by phosphorylation.
- VAV2/VAV3/VAV1 binds BLNK.
- VAV2/VAV3/VAV1 activates RAC1/RAC2/RAC3.
- Calcium cation activates PPP3CA group (PPP3CA, PPP3CC, PPP3CB, PPP3R1, PPP3R2).
- PPP3CA group dephosphorylates NFATC2/NFATC1/NFATC3.
- INPP5D/INPPL1 binds FCGR2B.
- INPP5D/INPPL1 inhibits Phosphatidylinositol-3,4,5-trisphosphate by dephosphorylation.
- The complex of MALT1 + BCL10 + CARD11 activates IKBKG by ubiquitination.
- IKBKB phosphorylates NFKBIB/NFKBIA/NFKBIE.
- NFKBIB/NFKBIA/NFKBIE dissociates from NFKB1/RELA.

Genes:
- PIK3R2 (105571321): phosphatidylinositol 3-kinase regulatory subunit beta [K02649]
- DAPP1 (105571357): dual adapter for phosphotyrosine and 3-phosphotyrosine and 3-phosphoinositide [K12229]
- PPP3CA (105571365): serine/threonine-protein phosphatase 2B catalytic subunit alpha isoform isoform X1 [K04348; EC 3.1.3.16]
- BANK1 (105571366): B-cell scaffold protein with ankyrin repeats isoform X1 [K26239]
- NFKB1 (105571369): nuclear factor NF-kappa-B p105 subunit isoform X1 [K02580]
- CARD11 (105571738): caspase recruitment domain-containing protein 11 isoform X1 [K07367]
- IKBKG (105573773): NF-kappa-B essential modulator isoform X1 [K07210]
- 105574042: immunoglobulin heavy chain [K06856]
- 105574050: immunoglobulin heavy chain [K06856]
- 105574052: immunoglobulin heavy chain [K06856]
- 105574060: immunoglobulin heavy chain [K06856]
- 105574071: immunoglobulin heavy chain [K06856]
- 105574077: immunoglobulin heavy chain [K06856]
- 105574081: immunoglobulin heavy chain [K06856]
- 105574082: immunoglobulin heavy chain [K06856]
- 105574084: immunoglobulin heavy chain [K06856]
- AKT3 (105574942): RAC-gamma serine/threonine-protein kinase isoform X1 [K04456; EC 2.7.11.1]
- RAC2 (105575821): ras-related C3 botulinum toxin substrate 2 [K07860]
- 105575920: immunoglobulin heavy chain [K06856]
- 105575923: immunoglobulin heavy chain [K06856]
- 105575925: immunoglobulin heavy chain [K06856]
- PPP3R1 (105576501): calcineurin subunit B type 1 isoform X1 [K06268]
- 105576625: immunoglobulin heavy chain [K06856]
- 105576626: immunoglobulin heavy chain [K06856]
- CR2 (105576948): complement receptor type 2 isoform X1 [K04012]
- 105577130: immunoglobulin heavy chain [K06856]
- 105577139: immunoglobulin heavy chain [K06856]
- 105577141: immunoglobulin heavy chain [K06856]
- 105577142: immunoglobulin heavy chain [K06856]
- 105577143: immunoglobulin heavy chain [K06856]
- 105577144: immunoglobulin heavy chain [K06856]
- 105577151: immunoglobulin heavy chain [K06856]
- IFITM1 (105577187): interferon-induced transmembrane protein 1 [K19831]
- HRAS (105577198): GTPase HRas isoform X1 [K02833]
- CD81 (105577270): CD81 antigen isoform X1 [K06508]
- RELA (105577432): transcription factor p65 isoform X1 [K04735]
- GRB2 (105577731): growth factor receptor-bound protein 2 [K04364]
- CD22 (105578169): B-cell receptor CD22 isoform X1 [K06467]
- RASGRP3 (105578391): ras guanyl-releasing protein 3 isoform X1 [K12362]
- INPPL1 (105578792): phosphatidylinositol 3,4,5-trisphosphate 5-phosphatase 2 isoform X1 [K15909; EC 3.1.3.86]
- PPP3CC (105579229): serine/threonine-protein phosphatase 2B catalytic subunit gamma isoform isoform X1 [K04348; EC 3.1.3.16]
- BLK (105579384): tyrosine-protein kinase Blk isoform X1 [K08890; EC 2.7.10.2]
- SYK (105579756): tyrosine-protein kinase SYK [K05855; EC 2.7.10.2]
- VAV2 (105580524): guanine nucleotide exchange factor VAV2 isoform X1 [K05730]
- PIK3CD (105580892): phosphatidylinositol 4,5-bisphosphate 3-kinase catalytic subunit delta isoform isoform X1 [K00922; EC 2.7.1.153]
- BLNK (105581771): B-cell linker protein isoform X1 [K07371]
- PIK3AP1 (105581776): phosphoinositide 3-kinase adapter protein 1 isoform X1 [K12230]
- CHUK (105581830): inhibitor of nuclear factor kappa-B kinase subunit alpha isoform X1 [K04467; EC 2.7.11.10]
- 105582713: leukocyte immunoglobulin-like receptor [K06512]
- 105582715: leukocyte immunoglobulin-like receptor [K06512]
- 105582717: leukocyte immunoglobulin-like receptor [K06512]
- 105582727: leukocyte immunoglobulin-like receptor [K06512]
- 105582728: leukocyte immunoglobulin-like receptor [K06512]
- 105582730: leukocyte immunoglobulin-like receptor [K06512]
- 105582731: leukocyte immunoglobulin-like receptor [K06512]
- 105582906: leukocyte immunoglobulin-like receptor [K06512]
- PTPN6 (105583047): tyrosine-protein phosphatase non-receptor type 6 isoform X1 [K05697; EC 3.1.3.48]
- NFATC3 (105583982): LOW QUALITY PROTEIN: nuclear factor of activated T-cells, cytoplasmic 3 [K17333]
- RAC1 (105584356): ras-related C3 botulinum toxin substrate 1 isoform X1 [K04392]
- KRAS (105585038): GTPase KRas isoform X1 [K07827]
- NFATC2 (105585377): nuclear factor of activated T-cells, cytoplasmic 2 isoform X1 [K17332]
- RAF1 (105585803): RAF proto-oncogene serine/threonine-protein kinase isoform X1 [K04366; EC 2.7.11.1]
- PRKCB (105586076): protein kinase C beta type isoform X1 [K19662; EC 2.7.11.13]
- PIK3CB (105586383): phosphatidylinositol 4,5-bisphosphate 3-kinase catalytic subunit beta isoform isoform X1 [K00922; EC 2.7.1.153]
- 105586465: leukocyte immunoglobulin-like receptor [K06512]
- SOS2 (105586728): son of sevenless homolog 2 [K03099]
- VAV3 (105588248): guanine nucleotide exchange factor VAV3 isoform X1 [K05730]
- RAC3 (105588572): ras-related C3 botulinum toxin substrate 3 isoform X1 [K07861]
- NFKBIA (105589068): NF-kappa-B inhibitor alpha [K04734]
- FCGR2B (105589236): low affinity immunoglobulin gamma Fc region receptor II-b isoform X1 [K12560]
- PLCG2 (105589398): LOW QUALITY PROTEIN: 1-phosphatidylinositol 4,5-bisphosphate phosphodiesterase gamma-2 [K05859; EC 3.1.4.11]
- GSK3B (105589738): glycogen synthase kinase-3 beta isoform X1 [K03083; EC 2.7.11.26]
- MALT1 (105589974): mucosa-associated lymphoid tissue lymphoma translocation protein 1 isoform X1 [K07369; EC 3.4.22.-]
- CD79B (105590747): B-cell antigen receptor complex-associated protein beta chain isoform X1 [K06507]
- FOS (105590868): proto-oncogene c-Fos [K04379]
- NFKBIE (105591016): LOW QUALITY PROTEIN: NF-kappa-B inhibitor epsilon [K05872]
- INPP5D (105591663): phosphatidylinositol 3,4,5-trisphosphate 5-phosphatase 1 [K03084; EC 3.1.3.86]
- MAP2K2 (105591800): dual specificity mitogen-activated protein kinase kinase 2 isoform X1 [K04369; EC 2.7.12.2]
- VAV1 (105591875): proto-oncogene vav [K05730]
- BTK (105592035): tyrosine-protein kinase BTK [K07370; EC 2.7.10.2]
- LYN (105592167): tyrosine-protein kinase Lyn [K05854; EC 2.7.10.2]
- PPP3R2 (105593014): calcineurin subunit B type 2 [K06268]
- BCL10 (105593581): B-cell lymphoma/leukemia 10 [K07368]
- 105594283: immunoglobulin heavy chain [K06856]
- NFKBIB (105594400): NF-kappa-B inhibitor beta isoform X1 [K02581]
- PIK3R3 (105594576): phosphatidylinositol 3-kinase regulatory subunit gamma isoform X1 [K02649]
- 105595667: leukocyte immunoglobulin-like receptor [K06512]
- 105595672: leukocyte immunoglobulin-like receptor [K06512]
- 105595685: leukocyte immunoglobulin-like receptor [K06512]
- 105595687: leukocyte immunoglobulin-like receptor [K06512]
- LILRA5 (105595688): leukocyte immunoglobulin-like receptor subfamily A member 5 [K06512]
- IKBKB (105595759): inhibitor of nuclear factor kappa-B kinase subunit beta isoform X1 [K07209; EC 2.7.11.10]
- JUN (105595973): transcription factor AP-1 [K04448]
- NRAS (105596344): GTPase NRas isoform X1 [K07828]
- NFATC1 (105596502): nuclear factor of activated T-cells, cytoplasmic 1 isoform X1 [K04446]
- AKT1 (105596769): RAC-alpha serine/threonine-protein kinase isoform X1 [K04456; EC 2.7.11.1]
- SOS1 (105597205): son of sevenless homolog 1 isoform X1 [K03099]
- PPP3CB (105597329): serine/threonine-protein phosphatase 2B catalytic subunit beta isoform isoform X1 [K04348; EC 3.1.3.16]
- PIK3CA (105597716): LOW QUALITY PROTEIN: phosphatidylinositol 4,5-bisphosphate 3-kinase catalytic subunit alpha isoform [K00922; EC 2.7.1.153]
- AKT2 (105597977): RAC-beta serine/threonine-protein kinase isoform X1 [K04456; EC 2.7.11.1]
- CD79A (105598036): B-cell antigen receptor complex-associated protein alpha chain [K06506]
- CD72 (105598116): B-cell differentiation antigen CD72 isoform X1 [K06504]
- MAPK1 (105598233): mitogen-activated protein kinase 1 [K04371; EC 2.7.11.24]
- CD19 (105598562): LOW QUALITY PROTEIN: B-lymphocyte antigen CD19 [K06465]
- MAPK3 (105598850): mitogen-activated protein kinase 3 [K04371; EC 2.7.11.24]
- PIK3R1 (105599262): phosphatidylinositol 3-kinase regulatory subunit alpha isoform X1 [K02649]
- MAP2K1 (105601165): dual specificity mitogen-activated protein kinase kinase 1 [K04368; EC 2.7.12.2]

Compounds on the reference map, across all species:
Calcium cation; Diacylglycerol; D-myo-Inositol 1,4,5-trisphosphate; Phosphatidylinositol-3,4,5-trisphosphate

Related pathways:
- MAPK signaling pathway; Calcium signaling pathway; NF-kappa B signaling pathway; Ubiquitin mediated proteolysis; PI3K-Akt signaling pathway; Complement and coagulation cascades; Regulation of actin cytoskeleton
